Pathway: Mycolic acid biosynthesis - Vagococcus coleopterorum
KEGG pathway vah00074
Organism: Vagococcus coleopterorum (Prokaryotes > Bacteria > Bacilli > Vagococcus)
Genes are placed on KEGG's reference pathway by orthology. The organism may not use every step.
Only part of this genome's gene assignments is listed here.
Class: Metabolism > Lipid metabolism

Mycolic acids are alpha-alkyl, beta-hydroxy long-chain fatty acids, which are essential components of the cell walls of mycobacteria and related bacteria such as Nocardia and Rhodococcus. The structures of mycolic acids are composed of a meromycolic chain and an alpha-branch. Functional groups and carbon chain lengths vary depending on the genus, species and strain levels of bacteria. Corynebacteria also synthesize mycolic acids, called corynomycolic acids, which are shorter and less modified than mycobacterial mycolic acids. In mycobacteria, the biosynthetic pathway starts with de novo synthesis and elongation of fatty acids by FAS I and FAS II, respectively. FAS II products undergo further elongation, desaturation and modification to produce meromycolic acids, while carboxylation of very-long-chain acyl-CoA further elongated by FAS I yields carboxyacyl-CoA (alpha-branch). Mycolic beta-ketoester formed by condensation of the activated meromycolic chain and the carboxylated acyl chain, upon reduction, leads to the mature mycolate, TMM (trehalose monomycolate). Mycolyltransferase (Ag85) then catalyzes the transfer of a mycolate from TMM to the cell wall arabinogalactan and to other TMMs to form mAGP and TDM (trehalose dimycolate), respectively.

Reactions
Apo-[acyl-carrier protein] => Acyl-carrier protein. CoA + Apo-[acyl-carrier protein] <=> Adenosine 3',5'-bisphosphate + Acyl-carrier protein (R01625, EC 2.7.8.7). Catalysed by holo-[acyl-carrier protein] synthase: G7081_03130.
